CTP biosynthesis via de novo pathway in Methanococcus voltae A3

Class: Pyrimidine metabolism. Proteins placed by automatic annotation (unreviewed entries).

Sub-pathway: UDP from UMP (UMPK route)
Step 1 of 1: UMP kinase (EC 2.7.4.22). Genes: pyrH (Mvol_1686, D7DR64)
  UMP + ATP = UDP + ADP [RHEA:24400]

Sub-pathway: CTP from UDP
Step 2 of 2: CTP synthase (glutamine hydrolyzing) (EC 6.3.4.2). Genes: pyrG (Mvol_0041, D7DRE1)
  UTP + L-glutamine + ATP + H2O = CTP + L-glutamate + ADP + phosphate + 2 H(+) [RHEA:26426]
  L-glutamine + H2O = L-glutamate + NH4(+) [RHEA:15889]
  UTP + NH4(+) + ATP = CTP + ADP + phosphate + 2 H(+) [RHEA:16597]
